gibberellin biosynthesis III (early C-13 hydroxylation)

Organism: Lactuca sativa
Source: LettuceCyc enzyme list, placed on PMN pathways by enzyme name (computationally predicted pathway/genome database)

Identifier: PWY-5035
Pathway class: Gibberellin biosynthesis
Linked pathways: gibberellin A12 -> GA12 biosynthesis
Evidence in the reference record: experimental

Summary (from the reference record of this pathway):
General Information: At the time of this review, 136 fully characterized gibberellins (starting with GA1 [PMID 5638147]) have been identified in more than a hundred vascular plant species, seven bacteria and seven fungi [PMID 11986764]. Of these gibberellins only a few have biological activity. Many of the GAs identified early in the history of the discovery of these hormones are the ones which possess the highest biological activity. These include GA1, GA3, GA4, GA5, GA6 and GA7. GA1 is the most active GA for stem elongation in Zea mays and Pisum sativum, while GA4 is the most active GA in Cucurbitaceae and in Arabidopsis thaliana. GA3 (gibberellic acid), on the other hand, has been identified in more than 40 plants and is the major GA in the fungus Gibberella fujikuroi. GA3 is used commercially to promote seed germination, stem elongation and fruit growth. In Lolium, GA5 and GA6 have been shown to enhance flowering, whilst GA1 and GA4 enhanced stem elongation [PMID 12475622]. Gibberellins are diterpenes which, in higher plants, are synthesized in the plastids from glyceraldehyde-3-phosphate and pyruvate via the isopentenyl diphosphate (IPP). They all have either 19 or 20 carbon units grouped into either four or five ring systems (see C20 skeleton and C19 skeleton, respectively). The fifth ring is a lactone ring. GAs containing a tetracyclic ent-gibberellane structure (C20 skeleton) are called C20-GAs, whereas GAs containing a pentacyclic 20-nor-ent-gibberellane structure (C19 skeleton) are called C19-GAs. C20-GAs do not usually have biological activity but can be metabolized to active C19-GAs (note that not all C19-GAs are bioactive). Gibberellins are believed to be synthesized in young tissues of the shoot and also the developing seed. It is uncertain whether young root tissues also produce gibberellins. There is also some evidence that leaves may be the source of some biosynthesis.Active gibberellins show many physiological effects, each depending on the type of gibberellin present as well as the species of plant. Some of the physiological processes stimulated by gibberellins are: i) stimulation of stem elongation by stimulating cell division and elongation, ii) stimulation of bolting/flowering in response to long days, iii) interruption of seed dormancy in plants requiring stratification or light to induce germination, iv) stimulation of enzyme production (α-amylases) in germinating cereal grains for mobilization of seed reserves, v) induction of maleness in dioecious flowers (sex expression), vi) parthenocarpic (seedless) fruit development, and vii) delay of senescence in leaves and citrus fruits. Certain commercial chemicals which are used to stunt growth do so in part because they block the synthesis of gibberellins. Some of these chemicals are phosphon D, amo-1618, cycocel, ancymidol and paclobutrazol (more inhibitors of GA biosynthesis can be found in ). During active growth, the plant will maintain gibberellin homeostasis by metabolizing most gibberellins by rapid hydroxylation to inactive conjugates. Active gibberellin A3 is degraded much slower which helps to explain the symptoms observed in the disease bakanae caused by the rice pathogen Gibberella fujikuroi. This pathogen produces large amounts of GA3 which it secretes. Inactive conjugates might be stored or translocated via the phloem and xylem before their release (activation) at the proper time and in the proper tissue. This Pathway: GA12, the first true gibberellin is synthesized in plastids (see GA12 biosynthesis). It is then further oxidized in the cytosol to a wide range of gibberellins. Depending on the sequence of hydroxylation at the 3β- and 13-positions, parallel pathways branch from GA12 to the C19-GAs, the number and prevalence of these branch pathways varying from species to species. The presence of the early 13-hydroxylation branch pathway, a pathway originating from GA12 via GA53 and leading to the hydroxylated C19 GA1 has been demonstrated in many species including maize, rice, pea and Arabidopsis thaliana [PMID 10557253, 11117879, 9154988, 7630935]. Enzymes: The reactions of this pathway are catalyzed by 2-oxoglutarate-dependent dioxygenases. The first step of this pathway is performed by a gibberellin 13-hydroxylase which to date has not been identified in any of the plant species studied. This elusive enzyme allows for the conversion of GA12 to GA53. The following enzyme of this pathway, gibberellin 20-oxidase, catalyzes the removal of C-20, thereby forming the C19-skeleton in GA20. This enzyme performs the sequential oxidation of C-20 to the alcohol and aldehyde, followed by the removal of the C atom through formation of the 4, 10-lactone ring. The alcohol intermediate (GA44) must be in its open lactone form (free alcohol) to be catalyzed by the enzyme. It is however extracted from plants in its closed δ-lactone form (GIBBERELLIN-44) which is no longer oxidized by GA20-oxidases. Although it is not certain whether this form occurs naturally in planta or is an artifact of the extraction procedure, it is interesting to note that spinach cell-free extracts contain an enzyme able to catalyze the conversion of the δ-lactone form to its free alcohol form. Additional oxidation reactions leading to the formation of growth-active GAs such as GA1 are performed by gibberellin 3-oxidases which, depending on the species, are varyingly regiospecific.

Reactions in order:
1. gibberellin A12 + a reduced [NADPH-hemoprotein reductase] + dioxygen => gibberellin A53 + an oxidized [NADPH-hemoprotein reductase] + H2O (EC 1.14.14; RXN1F-143)
   enzyme: gibberellin C13 oxidase, encoded by LSAT_1_V5_GN_8_11060
2. gibberellin A53 + 2-oxoglutarate + dioxygen => gibberellin44 (open lactone form) + CO2 + succinate (EC 1.14.11; RXN1F-167)
   enzyme: (gibberellin-53), 2-oxoglutarate:oxygen oxidoreductase, encoded by LSAT_1_V5_GN_5_117640, LSAT_1_V5_GN_5_117660, LSAT_1_V5_GN_7_6160, LSAT_1_V5_GN_9_53021, LSAT_1_V5_GN_8_7780, LSAT_1_V5_GN_4_37400
3. gibberellin44 (open lactone form) + 2-oxoglutarate + dioxygen => H2O + gibberellin A19 + succinate + CO2 (EC 1.14.11.12; RXN1F-168)
   enzyme: (gibberellin-44), 2-oxoglutarate:oxygen oxidoreductase, encoded by LSAT_1_V5_GN_5_117640, LSAT_1_V5_GN_5_117660, LSAT_1_V5_GN_7_6160, LSAT_1_V5_GN_9_53021, LSAT_1_V5_GN_8_7780, LSAT_1_V5_GN_4_37400
4. gibberellin A19 + 2-oxoglutarate + dioxygen => H+ + gibberellin A20 + 2 CO2 + succinate (EC 1.14.11; RXN1F-169)
   enzyme: (gibberellin-19), 2-oxoglutarate:oxygen oxidoreductase, encoded by LSAT_1_V5_GN_5_117640, LSAT_1_V5_GN_5_117660, LSAT_1_V5_GN_7_6160, LSAT_1_V5_GN_9_53021, LSAT_1_V5_GN_8_7780, LSAT_1_V5_GN_4_37400
5. gibberellin A20 + 2-oxoglutarate + dioxygen => gibberellin A1 + succinate + CO2 (EC 1.14.11.15; RXN1F-170)
   no enzyme is linked to this step in the database
6. gibberellin A19 + 2-oxoglutarate + dioxygen => H+ + gibberellin A17 + succinate + CO2 (EC 1.14.11; RXN1F-101)
   no enzyme is linked to this step in the database
   follows step 3
7. H+ + gibberellin44 (open lactone form) + 2-oxoglutarate + dioxygen => gibberellin A38 + succinate + CO2 + H2O (EC 1.14.11; RXN-6524)
   no enzyme is linked to this step in the database
   follows step 2

Genes (7): LSAT_1_V5_GN_8_11060, LSAT_1_V5_GN_5_117640, LSAT_1_V5_GN_5_117660, LSAT_1_V5_GN_7_6160, LSAT_1_V5_GN_9_53021, LSAT_1_V5_GN_8_7780, LSAT_1_V5_GN_4_37400
